Target: Naa16
Organism: Mus musculus (translated from human by orthology)
Evidence: text mining, prediction, high-throughput screens or automatic expansion of pathway diagrams; not curated as such by hand
Identifier: Q9DBB4
Protein name: N-alpha-acetyltransferase 16, NatA auxiliary subunit

Text-mined or predicted regulation:
Transcription factors without a cited paper, each regulates transcription of Naa16: Cebpa, Ctcf, E2f4, Egr1, Ets1, Gata2, Mitf, Stat1 [PAZAR, DoRothEA confidence D]; Fos [HOCOMOCO, PAZAR, DoRothEA confidence C]